Regulon: Araip.2XW30 targets
Species: Arachis ipaensis
Database: PlantRegMap
Method: promoter scan with the factor's binding motif, no further support

Genes with the motif in their promoter (366):
Araip.A0SBA, Araip.CG564, Araip.V9Y8M, Araip.4N2ZD, Araip.GY43F, Araip.ABY95, Araip.2G7N3, Araip.65K58, Araip.2Y2KG, Araip.U30M2, Araip.96LNZ, Araip.KU07V, Araip.C7UY5, Araip.386YD, Araip.03MS6, Araip.Y462B, Araip.8XJ4S, Araip.ZN5NP, Araip.E8IVH, Araip.WCP1V, Araip.Q961N, Araip.JG42H, Araip.1E3FG, Araip.ZJN98, Araip.Q0WU6,
Araip.51JJT, Araip.U10LF, Araip.4VQ8R, Araip.FF59L, Araip.7KB28, Araip.N29YP, Araip.F5BPJ, Araip.X6X9M, Araip.Y5NPN, Araip.3QB4B, Araip.QCU45, Araip.KH16W, Araip.VGC3D, Araip.LXC6U, Araip.D3HLX, Araip.NTQ7I, Araip.Q0NBV, Araip.8Z495, Araip.9D138, Araip.C71W6, Araip.B1M7Z, Araip.DX0TJ, Araip.04DNX, Araip.P0Q1G, Araip.Q1VZH,
Araip.5QS8R, Araip.FED5B, Araip.78TK8, Araip.MI9T9, Araip.H5102, Araip.S1RHU, Araip.B3ACN, Araip.64C1N, Araip.35TTL, Araip.9BR1Z, Araip.E99Y9, Araip.WV9NZ, Araip.GTW9X, Araip.YQR5H, Araip.SPD56, Araip.ZMF9E, Araip.SS61C, Araip.JND7E, Araip.QX1A6, Araip.SMQ66, Araip.YA1SW, Araip.YS5WK, Araip.9B83C, Araip.07IUQ, Araip.2B6AF,
Araip.D4SZE, Araip.TXS4L, Araip.HV9JB, Araip.KW3Z9, Araip.V2BVM, Araip.K25VA, Araip.61VF1, Araip.67QKV, Araip.ED2F7, Araip.2IN9I, Araip.LC581, Araip.3C3NX, Araip.I4SEA, Araip.R0ITA, Araip.3V1RA, Araip.23PL5, Araip.J3Y4W, Araip.NGE1E, Araip.QX8RE, Araip.A6M6K, Araip.291LW, Araip.F6XC6, Araip.DEM20, Araip.2B3QX, Araip.KJQ40,
Araip.5N7NQ, Araip.XAM8N, Araip.Q3Y6U, Araip.MD5H6, Araip.ZZ77A, Araip.K74WI, Araip.D8IN0, Araip.T8DVZ, Araip.CD2TQ, Araip.7Z2H8, Araip.MFD2S, Araip.G74T4, Araip.U2B8S, Araip.HL225, Araip.638DS, Araip.00QX5, Araip.YJ1CE, Araip.XT7ML, Araip.6T3P4, Araip.G20B8, Araip.Z7LFL, Araip.5HJ7H, Araip.NN2YD, Araip.LYP7D, Araip.TKL7Q,
Araip.K1C03, Araip.H99F9, Araip.JCS7V, Araip.C3KYB, Araip.ZJE9I, Araip.DG62V, Araip.D9AK1, Araip.W0UB8, Araip.4NG5J, Araip.E4W6Q, Araip.R2BZI, Araip.ZM7Y5, Araip.0K2BL, Araip.3A328, Araip.6D3D9, Araip.B0QRC, Araip.S3PYH, Araip.BB08U, Araip.AG0F8, Araip.GI4W7, Araip.F6T79, Araip.0KE6M, Araip.AB9P5, Araip.DBZ3D, Araip.LU9H5,
Araip.FC8PN, Araip.GWH2N, Araip.6JY95, Araip.FER7C, Araip.0FD7T, Araip.D4H7P, Araip.TM5WG, Araip.W6079, Araip.VN4XJ, Araip.DHL0C, Araip.LL2YQ, Araip.B845V, Araip.XJU6V, Araip.VZP9J, Araip.PZ90V, Araip.XZD1G, Araip.AT3CE, Araip.A8VCA, Araip.8ES6S, Araip.SB984, Araip.BR2ZW, Araip.A1LLW, Araip.V4BQV, Araip.T8ITS, Araip.VNZ2I,
Araip.F836A, Araip.RK0IR, Araip.UI5T6, Araip.F3TE1, Araip.E82PA, Araip.07AWV, Araip.8484G, Araip.KEH9S, Araip.968KT, Araip.UV7J1, Araip.PDX2J, Araip.N5YD6, Araip.7CL22, Araip.13S1J, Araip.A5JKP, Araip.TGD5D, Araip.1X2V2, Araip.TPS8Y, Araip.RI1U8, Araip.HA0QA, Araip.154H4, Araip.G09EU, Araip.YL5CL, Araip.GTM84, Araip.P16AU,
Araip.X7IN2, Araip.9JM8H, Araip.Y6U3P, Araip.30T0R, Araip.U25LN, Araip.63TEF, Araip.W9PGD, Araip.R1GHV, Araip.1EQ95, Araip.X7R50, Araip.I6SNV, Araip.48W26, Araip.TG5CE, Araip.A2H0N, Araip.9DU11, Araip.8Z0WF, Araip.W59UJ, Araip.YI1HK, Araip.3LL4M, Araip.ILD3G, Araip.BH9LK, Araip.SN6G0, Araip.M2HHN, Araip.K86BU, Araip.S8JEE,
Araip.TRS00, Araip.U88S1, Araip.D7QRK, Araip.YRP9S, Araip.CEB4W, Araip.UK6JB, Araip.3L1DD, Araip.DQZ2M, Araip.IY8RA, Araip.V4D1L, Araip.J5JXX, Araip.34YHN, Araip.654UQ, Araip.SV2E0, Araip.401E7, Araip.5Q8JC, Araip.T1X5V, Araip.ZX0A2, Araip.E1ZLB, Araip.Z5NVH, Araip.V1FQK, Araip.XB3PS, Araip.5GI0X, Araip.QM0B0, Araip.GYY1Z,
Araip.BMT5Q, Araip.9AL7Z, Araip.X6695, Araip.BP9R5, Araip.Q60T9, Araip.WJC4C, Araip.2R8F4, Araip.C6IN6, Araip.XCT7U, Araip.T908W, Araip.K8YAU, Araip.T9RSC, Araip.E02MH, Araip.C0567, Araip.V29P4, Araip.R3N6N, Araip.48P6B, Araip.3TF8Q, Araip.PR7LI, Araip.H1F3J, Araip.6M6N8, Araip.K7YE2, Araip.66VDA, Araip.SI5FX, Araip.GF8DK,
Araip.YS6MJ, Araip.1IE40, Araip.P0HZW, Araip.77RSI, Araip.XAA1J, Araip.93H5W, Araip.5J0LW, Araip.46604, Araip.H8TGQ, Araip.31UR8, Araip.EK4ZS, Araip.VBV5N, Araip.HVE9C, Araip.K4C1A, Araip.776WX, Araip.FBT0Z, Araip.9KX1N, Araip.31662, Araip.2NK6X, Araip.QJE43, Araip.D25IX, Araip.F2P89, Araip.PV7GI, Araip.WKP3Y, Araip.D1SX8,
Araip.ZY5Z5, Araip.SJ3MF, Araip.RCM7K, Araip.B9WZY, Araip.960RV, Araip.N8HHR, Araip.AHM92, Araip.H5SDY, Araip.HT0R1, Araip.LQ06Q, Araip.3D8RL, Araip.E615X, Araip.Q95VT, Araip.BI06T, Araip.D7GGC, Araip.48KNK, Araip.UK2C9, Araip.4NI21, Araip.JRH45, Araip.2K8JU, Araip.NYJ4Q, Araip.7478P, Araip.4GT1S, Araip.VH0PY, Araip.UF3L0,
Araip.D814V, Araip.4F40M, Araip.YK68Z, Araip.Q7JFC, Araip.Z9GTK, Araip.CU4NA, Araip.LSE6T, Araip.E0VSX, Araip.1GB59, Araip.CS4LB, Araip.AP7FN, Araip.ANU1V, Araip.U38IA, Araip.DY8ES, Araip.284W0, Araip.QYR3V, Araip.1WD2C, Araip.4278J, Araip.4Z4V8, Araip.R1SK1, Araip.7IR4A, Araip.S9PCQ, Araip.JH3DC, Araip.525AQ, Araip.4Z4MK,
Araip.RF2IV, Araip.5GE39, Araip.S0TNW, Araip.PV2QW, Araip.YX96Z, Araip.MEM8W, Araip.L18PL, Araip.S6LD0, Araip.C3AMC, Araip.9W6SR, Araip.D47I3, Araip.Y91XD, Araip.8JC8L, Araip.AC1PS, Araip.Y5YXN, Araip.NI866
